Path2Models BMID000000141470: Pentose phosphate pathway
Organism: Gibberella zeae (strain PH-1 / ATCC MYA-4620 / FGSC 9075 / NRRL 31084)
20 reactions and 25 genes.
The model assigns no subsystems; reactions are grouped by the KEGG pathway of their KEGG reaction, so a group may be only a fragment of its pathway. Arrows are two-way because the pipeline did not curate directions.

- D-fructofuranose 1,6-bisphosphate(4-) <=> D-glyceraldehyde 3-phosphate + glycerone phosphate in the intracellular. D-fructose-1,6-bisphosphate D-glyceraldehyde-3-phosphate-lyase (glycerone-phosphate-forming) (EC 4.1.2.13), encoded by FG02770_1 or FG08044_1.
- sedoheptulose 7-phosphate(2-) + D-glyceraldehyde 3-phosphate <=> D-xylulose 5-phosphate(2-) + D-ribose 5-phosphate in the intracellular. Sedoheptulose-7-phosphate:D-glyceraldehyde-3-phosphate glycolaldehyde transferase (EC 2.2.1.1), encoded by FG04065_1 or FG09998_1.
- H(+) + AMP + 5-phosphoribosyl diphosphate <=> ATP + D-ribose 5-phosphate in the intracellular. ATP:D-ribose-5-phosphate diphosphotransferase (EC 2.7.6.1), encoded by FG04261_1 or FG09299_1 or FG10840_1.
- H(+) + ADP + D-ribose 5-phosphate <=> ATP + beta-D-ribose in the intracellular. ATP:D-ribose 5-phosphotransferase (EC 2.7.1.15), encoded by FG05114_1 or FG11337_1.
- D-ribulose 5-phosphate(2-) <=> D-ribose 5-phosphate in the intracellular. D-ribose-5-phosphate aldose-ketose-isomerase (EC 5.3.1.20, 5.3.1.6), encoded by FG02480_1 or FG08045_1.
- alpha-D-ribose 1-phosphate(2-) <=> D-ribose 5-phosphate in the intracellular. D-Ribose 1,5-phosphomutase (EC 5.4.2.2, 5.4.2.7), encoded by FG00387_1.
- D-xylulose 5-phosphate(2-) <=> D-ribulose 5-phosphate(2-) in the intracellular. D-Ribulose-5-phosphate 3-epimerase (EC 5.1.3.1), encoded by FG00589_1.
- CO(2) + D-ribulose 5-phosphate(2-) + NADPH <=> 6-phosphonatooxy-D-gluconate + NADP(+) in the intracellular. 6-phospho-D-gluconate:NADP+ 2-oxidoreductase (decarboxylating) (EC 1.1.1.-, 1.1.1.44), encoded by FG01111_1.
- H2O + 6-O-phosphono-D-glucono-1,5-lactone <=> H(+) + 6-phosphonatooxy-D-gluconate in the intracellular. 6-Phospho-D-glucono-1,5-lactone lactonohydrolase (EC 3.1.1.31), encoded by FG07031_1.
- H(+) + 6-phosphonatooxy-D-gluconate + ADP <=> ATP + D-gluconate in the intracellular. ATP:D-Gluconate 6-phosphotransferase (EC 2.7.1.12), encoded by FG01018_1.
- H2O + D-glucono-1,5-lactone <=> H(+) + D-gluconate in the intracellular. D-Glucono-1,5-lactone lactonohydrolase (EC 3.1.1.17), encoded by FG03393_1 or FG03816_1 or FG10339_1.
- H(+) + 6-O-phosphono-D-glucono-1,5-lactone + NADPH <=> NADP(+) + beta-D-glucose 6-phosphate(2-) in the intracellular. D-glucose-6-phosphate:NADP+ 1-oxidoreductase (EC 1.1.1.49), encoded by FG01279_1.
- alpha-D-glucose 6-phosphate(2-) <=> beta-D-glucose 6-phosphate(2-) in the intracellular. alpha-D-Glucose 6-phosphate ketol-isomerase (EC 5.1.3.15, 5.3.1.9), encoded by FG05843_1 or FG01485_1.
- D-xylulose 5-phosphate(2-) + D-erythrose 4-phosphate(2-) <=> D-glyceraldehyde 3-phosphate + beta-D-fructofuranose 6-phosphate(2-) in the intracellular. D-Fructose 6-phosphate:D-glyceraldehyde-3-phosphate glycolaldehyde transferase (EC 2.2.1.1), encoded by FG04065_1 or FG09998_1.
- D-erythrose 4-phosphate(2-) + beta-D-fructofuranose 6-phosphate(2-) <=> sedoheptulose 7-phosphate(2-) + D-glyceraldehyde 3-phosphate in the intracellular. sedoheptulose-7-phosphate:D-glyceraldehyde-3-phosphate glyceronetransferase (EC 2.2.1.2), encoded by FG08723_1.
- H(+) + D-fructofuranose 1,6-bisphosphate(4-) + ADP <=> ATP + beta-D-fructofuranose 6-phosphate(2-) in the intracellular. ATP:D-fructose-6-phosphate 1-phosphotransferase (EC 2.7.1.11), encoded by FG09456_1 or FG09280_1.
- H2O + D-fructofuranose 1,6-bisphosphate(4-) <=> beta-D-fructofuranose 6-phosphate(2-) + phosphate in the intracellular. D-Fructose-1,6-bisphosphate 1-phosphohydrolase (EC 3.1.3.11), encoded by FG09280_1 or FG09456_1.
- beta-D-fructofuranose 6-phosphate(2-) <=> alpha-D-glucose 6-phosphate(2-) in the intracellular. alpha-D-Glucose 6-phosphate ketol-isomerase (EC 5.3.1.9), encoded by FG05843_1.
- H(+) + AMP + D-fructofuranose 1,6-bisphosphate(4-) <=> ADP + beta-D-fructofuranose 6-phosphate(2-) in the intracellular. ADP:D-fructose-6-phosphate 1-phosphotransferase (EC 2.7.1.146), encoded by FG09280_1 or FG09456_1.
- H(+) + 2-deoxy-D-ribofuranose 5-phosphate(2-) + ADP <=> ATP + Deoxyribose in the intracellular. R02750 (EC 2.7.1.15), encoded by FG05114_1 or FG11337_1.